Organism: Daucus carota
Source: MapMan bin assignment (PLAZA 5.0)

Genes assigned to this bin (2):
- DCAR_006435
- DCAR_026782

MapMan bin: Carbohydrate metabolism > mannose metabolism > phosphomannomutase
Identifier: 3.6.2
Parent bin: Carbohydrate metabolism > mannose metabolism
